Clusters of the STRING functional association network
Organism: Streptomyces canus

Mixed, incl. Regulation of nitrogen utilization, and Site of DNA damage: KUN72945.1, KUN72946.1, KUN72947.1, glnE, KUN70973.1, KUN70974.1, rbsK-2, KUN70976.1, KUN70977.1, KUN71310.1, AQJ46_15130, KUN64650.1, KUN64651.1, glnD
Regulation of nitrogen utilization, and Ammonia transport: KUN72945.1, KUN72946.1, KUN72947.1, glnE, KUN64650.1, KUN64651.1, glnD
Mixed, incl. Diaminopimelate decarboxylase, LysA, and Beta-ketoacyl-acyl-carrier-protein synthase III activity: KUN62052.1, KUN62053.1, KUN62054.1, KUN62055.1, KUN62056.1, KUN62057.1, KUN62058.1
Site of DNA damage, and Citrate lyase beta subunit-like: KUN70973.1, KUN70974.1, KUN70976.1, KUN70977.1, KUN71310.1
Macro domain-like, and Site of DNA damage: KUN70281.1, KUN61625.1, KUN61626.1, KUN61627.1, KUN59459.1, KUN59125.1
Mostly uncharacterized, incl. Response to organic substance, and PEP-utilising enzyme, mobile domain: KUN74156.1, KUN74847.1, KUN74158.1, KUN74159.1, KUN74423.1, KUN74425.1, KUN74426.1, KUN74898.1, KUN74899.1, KUN74486.1, KUN74487.1, KUN74488.1, KUN74489.1, KUN74490.1, KUN74491.1, KUN74493.1, KUN74494.1, KUN74495.1, KUN74496.1, KUN74497.1, KUN74498.1, KUN74499.1, KUN74500.1, KUN74505.1, KUN74506.1, KUN74508.1, KUN74509.1, KUN74667.1, KUN73091.1, KUN73092.1, AQJ46_11940, KUN68929.1, KUN67227.1, KUN62093.1, KUN62094.1, KUN61376.1, KUN61377.1, KUN61378.1, KUN61379.1, KUN61380.1, KUN53491.1
Mostly uncharacterized, incl. PEP-utilising enzyme, mobile domain, and Ring hydroxylating alpha subunit (catalytic domain): KUN74159.1, KUN74898.1, KUN74899.1, KUN74486.1, KUN74487.1, KUN74488.1, KUN74489.1, KUN74490.1, KUN74491.1, KUN74493.1, KUN74494.1, KUN74495.1, KUN74496.1, KUN74497.1, KUN74498.1, KUN74499.1, KUN74500.1, KUN74505.1, KUN74506.1, KUN74508.1, KUN74509.1, KUN74667.1, AQJ46_11940, KUN68929.1, KUN67227.1, KUN62093.1, KUN62094.1, KUN61376.1, KUN61377.1, KUN61378.1, KUN61379.1, KUN61380.1, KUN53491.1
Mostly uncharacterized, incl. PEP-utilising enzyme, mobile domain, and Ring hydroxylating alpha subunit (catalytic domain): KUN74159.1, KUN74898.1, KUN74899.1, KUN74486.1, KUN74487.1, KUN74488.1, KUN74489.1, KUN74490.1, KUN74491.1, KUN74493.1, KUN74494.1, KUN74495.1, KUN74496.1, KUN74497.1, KUN74498.1, KUN74499.1, KUN74500.1, KUN74505.1, KUN74506.1, KUN74508.1, KUN74509.1, KUN74667.1, AQJ46_11940, KUN68929.1, KUN67227.1, KUN62093.1, KUN62094.1, KUN53491.1
Mostly uncharacterized, incl. PEP-utilising enzyme, mobile domain, and ThuA-like domain: KUN74159.1, KUN74898.1, KUN74899.1, KUN74486.1, KUN74487.1, KUN74488.1, KUN74489.1, KUN74490.1, KUN74491.1, KUN74493.1, KUN74494.1, KUN74495.1, KUN74496.1, KUN74505.1, KUN74506.1, KUN74508.1, KUN74509.1, KUN74667.1, AQJ46_11940, KUN68929.1, KUN67227.1, KUN53491.1
Mostly uncharacterized, incl. ThuA-like domain, and PEP-utilising enzyme, mobile domain: KUN74159.1, KUN74490.1, KUN74491.1, KUN74493.1, KUN74494.1, KUN74495.1, KUN74496.1, KUN74505.1, KUN74506.1, KUN74508.1, KUN74509.1, KUN74667.1, AQJ46_11940, KUN68929.1, KUN67227.1, KUN53491.1
Mixed, incl. ThuA-like domain, and PEP-utilising enzyme, mobile domain: KUN74493.1, KUN74494.1, KUN74495.1, KUN74496.1, KUN74505.1, KUN74506.1, KUN74508.1, KUN74509.1
Mixed, incl. F5/8 type C domain, and Cell outer membrane: KUN74490.1, KUN74491.1, AQJ46_11940, KUN68929.1, KUN67227.1, KUN53491.1
Mixed, incl. Pyruvate, phosphate dikinase, and Domain of unknown function DUF35, rubredoxin-like zinc ribbon domain, N-terminal: KUN74898.1, KUN74899.1, KUN74486.1, KUN74487.1, KUN74488.1, KUN74489.1
Mixed, incl. Sugar-phosphatase activity, and Thiolester hydrolase activity: KUN61376.1, KUN61377.1, KUN61378.1, KUN61379.1, KUN61380.1
Mixed, incl. Lipase (class 2), and YtcJ like: KUN74156.1, KUN74847.1, KUN74158.1, KUN73091.1, KUN73092.1
Mostly uncharacterized, incl. Putative metallopeptidase domain, and ParB/Sulfiredoxin superfamily: KUN74669.1, KUN74670.1, KUN74672.1, KUN73913.1, KUN73920.1, KUN73921.1, KUN73923.1, KUN73924.1, KUN73925.1, KUN73926.1, KUN73927.1, KUN71242.1, KUN70299.1, KUN69122.1, KUN67204.1, KUN67205.1, KUN62811.1, KUN61214.1, KUN61215.1, KUN61216.1, KUN61225.1, KUN61226.1, KUN61227.1, KUN61228.1, KUN61229.1, KUN61230.1, KUN61231.1, KUN61232.1, KUN60789.1, KUN60790.1, KUN60313.1, KUN60314.1, KUN60316.1, KUN58664.1, KUN57441.1, KUN53003.1
Mostly uncharacterized, incl. ParB/Sulfiredoxin superfamily, and Bacterial extracellular solute-binding protein: KUN74669.1, KUN74670.1, KUN74672.1, KUN73913.1, KUN73920.1, KUN73921.1, KUN73923.1, KUN73924.1, KUN73925.1, KUN73926.1, KUN73927.1, KUN71242.1, KUN70299.1, KUN69122.1, KUN67204.1, KUN67205.1, KUN62811.1, KUN61214.1, KUN61215.1, KUN61216.1, KUN60789.1, KUN60790.1, KUN60313.1, KUN60314.1, KUN60316.1, KUN58664.1, KUN57441.1, KUN53003.1
Mixed, incl. Bacterial extracellular solute-binding protein, and Protein PafC: KUN74669.1, KUN74670.1, KUN74672.1, KUN73920.1, KUN73921.1, KUN73923.1, KUN73924.1, KUN73925.1, KUN73926.1, KUN73927.1, KUN61214.1, KUN61215.1, KUN61216.1
Mixed, incl. Bacterial extracellular solute-binding protein, and Trypsin-like peptidase domain: KUN73920.1, KUN73921.1, KUN73923.1, KUN73924.1, KUN73925.1, KUN73926.1, KUN73927.1
Mixed, incl. ParB/Sulfiredoxin superfamily, and Putative metallopeptidase domain: KUN73913.1, KUN71242.1, KUN70299.1, KUN67204.1, KUN67205.1, KUN62811.1, KUN58664.1, KUN53003.1
Mixed, incl. Putative metallopeptidase domain, and Mycobacterial 4 TMS phage holin, superfamily IV: KUN61226.1, KUN61227.1, KUN61228.1, KUN61229.1, KUN61230.1, KUN61231.1, KUN61232.1
Mostly uncharacterized, incl. Sigma factor antagonist activity, and Domain of unknown function DUF1996: KUN74909.1, KUN73624.1, KUN73910.1, KUN73011.1, KUN73064.1, KUN73012.1, KUN73013.1, KUN73014.1, KUN73015.1, KUN72905.1, KUN72906.1, KUN72740.1, KUN72589.1, KUN72590.1, KUN72277.1, KUN70802.1, KUN69087.1, KUN66998.1, KUN66999.1, KUN67000.1, KUN67001.1, KUN67002.1, KUN67003.1, KUN67004.1, KUN65154.1, KUN62814.1, KUN62152.1, KUN61735.1, KUN61503.1, KUN61504.1, KUN61505.1, KUN61506.1, KUN61736.1, KUN61417.1, KUN59676.1, KUN59603.1, KUN59605.1, KUN59606.1, KUN59607.1, KUN59608.1, KUN59609.1, KUN59146.1, KUN58390.1, KUN58249.1, KUN57823.1, KUN57824.1, KUN57174.1, AQJ46_50910
Mostly uncharacterized, incl. Sigma factor antagonist activity, and Domain of unknown function DUF1996: KUN74909.1, KUN73624.1, KUN73910.1, KUN72905.1, KUN72906.1, KUN72740.1, KUN72589.1, KUN72590.1, KUN72277.1, KUN70802.1, KUN69087.1, KUN66998.1, KUN66999.1, KUN67000.1, KUN67001.1, KUN67002.1, KUN67003.1, KUN67004.1, KUN65154.1, KUN62814.1, KUN62152.1, KUN61735.1, KUN61503.1, KUN61504.1, KUN61505.1, KUN61506.1, KUN61736.1, KUN61417.1, KUN59676.1, KUN59603.1, KUN59605.1, KUN59606.1, KUN59607.1, KUN59608.1, KUN59609.1, KUN59146.1, KUN58390.1, KUN58249.1, KUN57823.1, KUN57824.1, KUN57174.1, AQJ46_50910
Mostly uncharacterized, incl. Domain of unknown function DUF1996, and Domain of unknown function DUF4142: KUN74909.1, KUN73910.1, KUN72905.1, KUN72906.1, KUN72740.1, KUN70802.1, KUN69087.1, KUN66998.1, KUN66999.1, KUN67000.1, KUN67001.1, KUN67002.1, KUN67003.1, KUN67004.1, KUN65154.1, KUN62814.1, KUN61735.1, KUN61503.1, KUN61504.1, KUN61505.1, KUN61506.1, KUN61736.1, KUN59676.1, KUN59603.1, KUN59605.1, KUN59606.1, KUN59607.1, KUN59608.1, KUN59609.1, KUN59146.1
Mostly uncharacterized, incl. Domain of unknown function DUF1996, and Domain of unknown function DUF4142: KUN74909.1, KUN73910.1, KUN72905.1, KUN72906.1, KUN72740.1, KUN70802.1, KUN69087.1, KUN65154.1, KUN62814.1, KUN61735.1, KUN61503.1, KUN61504.1, KUN61505.1, KUN61506.1, KUN61736.1, KUN59603.1, KUN59605.1, KUN59606.1, KUN59607.1, KUN59608.1, KUN59609.1, KUN59146.1
Mixed, incl. Domain of unknown function DUF1996, and Domain of unknown function DUF4142: KUN74909.1, KUN73910.1, KUN72905.1, KUN72906.1, KUN72740.1, KUN70802.1, KUN69087.1, KUN65154.1, KUN62814.1, KUN61735.1, KUN61503.1, KUN61504.1, KUN61505.1, KUN61506.1, KUN61736.1, KUN59146.1
Mixed, incl. Queuosine metabolic process, and CDP-diacylglycerol-glycerol-3-phosphate 3-phosphatidyltransferase activity: KUN61735.1, KUN61503.1, KUN61504.1, KUN61505.1, KUN61506.1
Mixed, incl. Domain of unknown function DUF1996, and Domain of unknown function DUF4142: KUN74909.1, KUN72905.1, KUN72906.1, KUN65154.1, KUN59146.1
Mixed, incl. DNA condensation, and Anthrone oxygenase: KUN59603.1, KUN59605.1, KUN59606.1, KUN59607.1, KUN59608.1, KUN59609.1
Mixed, incl. Anti-sigma-K factor rskA, and Cobalt ion transport: KUN66999.1, KUN67000.1, KUN67001.1, KUN67002.1, KUN67003.1, KUN67004.1
Mostly uncharacterized, incl. NACHT domain, and NUDIX hydrolase: KUN73624.1, KUN72589.1, KUN72590.1, KUN72277.1, KUN62152.1, KUN61417.1, KUN58390.1, KUN58249.1, KUN57823.1, KUN57824.1, KUN57174.1, AQJ46_50910
Mixed, incl. NUDIX hydrolase, and Transcriptional regulator MarR-type, conserved site: KUN73624.1, KUN72277.1, KUN62152.1, KUN58249.1, KUN57823.1, KUN57824.1, AQJ46_50910
Mixed, incl. NACHT domain, and Methyltransferase domain: KUN72589.1, KUN72590.1, KUN61417.1, KUN58390.1, KUN57174.1
Mixed, incl. Phytase-like domain, and Beta-lactamase, class-A: KUN73064.1, KUN73012.1, KUN73013.1, KUN73014.1, KUN73015.1
Mixed, incl. SCP2 sterol-binding domain, and Short chain dehydrogenase: KUN59335.1, KUN59336.1, KUN59337.1, KUN59338.1, KUN59339.1
Mixed, incl. DDE domain, and 3,5-cyclic-AMP phosphodiesterase activity: KUN69846.1, KUN69847.1, KUN57771.1, KUN57772.1, KUN57773.1
Mostly uncharacterized, incl. Sedolisin domain, and Protein of unknown function DUF347: KUN74084.1, KUN74091.1, KUN74441.1, KUN74546.1, KUN74598.1, KUN74633.1, KUN73989.1, KUN73589.1, KUN73564.1, KUN73324.1, KUN72594.1, KUN72318.1, KUN72319.1, KUN72320.1, KUN72321.1, KUN70778.1, KUN70779.1, KUN71178.1, KUN70064.1, KUN70322.1, KUN70065.1, KUN70066.1, KUN70067.1, KUN70149.1, KUN70286.1, KUN69822.1, KUN69823.1, KUN69824.1, KUN69993.1, KUN69994.1, KUN67889.1, KUN65115.1, KUN65116.1, KUN65162.1, KUN65117.1, KUN64585.1, KUN64703.1, KUN62841.1, KUN62609.1, AQJ46_34210, KUN61734.1, KUN60822.1, KUN60842.1, KUN60843.1, KUN60844.1, KUN60401.1, KUN59767.1, KUN59768.1, KUN59769.1, KUN57958.1, KUN57901.1, KUN57902.1, KUN57641.1, KUN57642.1, KUN57643.1, KUN55618.1, KUN53985.1
Mostly uncharacterized, incl. Sedolisin domain, and Protein of unknown function DUF347: KUN74084.1, KUN74091.1, KUN74441.1, KUN74546.1, KUN74598.1, KUN74633.1, KUN73989.1, KUN73589.1, KUN73564.1, KUN73324.1, KUN72594.1, KUN70778.1, KUN70779.1, KUN71178.1, KUN70064.1, KUN70322.1, KUN70065.1, KUN70066.1, KUN70067.1, KUN70149.1, KUN69822.1, KUN69823.1, KUN69824.1, KUN69993.1, KUN69994.1, KUN67889.1, KUN65115.1, KUN65116.1, KUN65162.1, KUN65117.1, KUN64585.1, KUN64703.1, KUN62609.1, KUN60822.1, KUN60842.1, KUN60843.1, KUN60844.1, KUN57958.1, KUN57901.1, KUN57902.1, KUN57641.1, KUN57642.1, KUN57643.1
Mostly uncharacterized, incl. Sedolisin domain, and Protein of unknown function DUF347: KUN74084.1, KUN74091.1, KUN74441.1, KUN74546.1, KUN74598.1, KUN74633.1, KUN73989.1, KUN73589.1, KUN73564.1, KUN73324.1, KUN72594.1, KUN70778.1, KUN70779.1, KUN71178.1, KUN70064.1, KUN70322.1, KUN70065.1, KUN70066.1, KUN70067.1, KUN70149.1, KUN69993.1, KUN69994.1, KUN67889.1, KUN64585.1, KUN64703.1, KUN62609.1, KUN60822.1, KUN60842.1, KUN60843.1, KUN60844.1, KUN57958.1, KUN57901.1, KUN57902.1, KUN57641.1, KUN57642.1, KUN57643.1
Mixed, incl. Sedolisin domain, and Protein of unknown function DUF347: KUN74084.1, KUN74091.1, KUN74441.1, KUN74546.1, KUN74598.1, KUN74633.1, KUN73989.1, KUN73324.1, KUN72594.1, KUN70778.1, KUN70779.1, KUN71178.1, KUN70064.1, KUN70322.1, KUN70065.1, KUN70066.1, KUN70067.1, KUN69993.1, KUN69994.1, KUN67889.1, KUN60822.1, KUN57958.1, KUN57901.1, KUN57902.1
